Vitamin B6 metabolism in Qaidamihabitans albus
Subsystem of 2795733.3 (emmamglass/ProbioticsAndWomensHealth), a genome-scale metabolic model of Qaidamihabitans albus. It holds 9 reactions and 14 genes.
The model file names no subsystems; reactions are grouped by the subsystem or pathway that their identifiers have in BiGG, VMH, KEGG or MetaCyc, so a group may be only a fragment of its pathway.
The model names genes by KEGG entries, such as pmad:BAY61_00165. These are probably homologs, not this organism's own genes.

1. 1.4.3.5 (Plastidal)
   Pyridoxine phosphate + O2 => Pyridoxal phosphate + H2O2  (cytosol)
   Genes: pmad:BAY61_00165 or pmad:BAY61_27790 or blin:BLSMQ_3218

2. 1.4.3.5 (Plastidal)
   H2O + O2 + Pyridoxamine phosphate => NH3 + Pyridoxal phosphate + H2O2  (cytosol)
   Genes: pmad:BAY61_00165 or pmad:BAY61_27790 or blin:BLSMQ_3218

3. Pyridoxine:oxygen oxidoreductase (deaminating), EC 1.1.3.12, 1.4.3.5
   Pyridoxol + O2 => Pyridoxal + H2O2  (cytosol)
   Genes: pmad:BAY61_00165 or pmad:BAY61_27790 or blin:BLSMQ_3218

4. PYRIDOXINE-4-DEHYDROGENASE-RXN, EC 1.1.1.65
   NADP + Pyridoxol <=> NADPH + H+ + Pyridoxal  (cytosol)
   Genes: rru:Rru_A1059 or sro:Sros_4507 or rru:Rru_A2876 or bur:Bcep18194_B1236 or snr:SNOUR_27950

5. Pyridoxamine:oxygen oxidoreductase (deaminating), EC 1.4.3.5
   PM + H2O + O2 => NH3 + H2O2 + Pyridoxal  (cytosol)
   Genes: pmad:BAY61_00165 or pmad:BAY61_27790 or blin:BLSMQ_3218

6. NAD-dependent threonine 4-phosphate dehydrogenase, EC 1.1.1.262
   4-(Phosphonooxy)-threonine + NAD <=> 2-Amino-3-oxo-4-phosphonooxybutyrate + NADH + H+  (cytosol)
   Genes: rhk:Kim5_PC00514 or rhj:HZY79_12550

7. rxn05116
   H+ + 2-Amino-3-oxo-4-phosphonooxybutyrate => 3-Amino-2-oxopropyl phosphate + CO2  (cytosol)
   Genes: rhk:Kim5_PC00514 or rhj:HZY79_12550

8. O-Phospho-4-hydroxy-L-threonine phospho-lyase (adding water), EC 4.2.3.1
   H2O + 4-(Phosphonooxy)-threonine => 4-Hydroxy-L-threonine + Phosphate  (cytosol)
   Genes: cmr:Cycma_2439 or pmad:BAY61_08925 or pmad:BAY61_25555

9. O-Phospho-4-hydroxy-L-threonine:2-oxoglutarate aminotransferase, EC 2.6.1.52
   4-(Phosphonooxy)-threonine + 2-Oxoglutarate <=> 2-Oxo-3-hydroxy-4-phosphobutanoate + L-Glutamate  (cytosol)
   Genes: pmad:BAY61_27830